Pyrimidine metabolism in Haemonchus contortus
Subsystem of Am_c (haecon-GEM), a genome-scale metabolic model of Haemonchus contortus. It holds 8 reactions and 8 genes.

reaction | equation | compartment | EC | gene rule | PMID
NADPH:oxidized-thioredoxin oxidoreductase | H+ + NADPH + oxidized thioredoxin => NADP+ + thioredoxin | cytosol | 1.8.1.9 | V3C99_009732 | -
ATP:UMP phosphotransferase | ADP + UDP <=> ATP + UMP | cytosol | 2.7.4.14, 2.7.4.4 | V3C99_013510 | -
uridine 5'-monophosphate phosphohydrolase | H2O + UMP => Pi + uridine | cytosol | 3.1.3.5 | V3C99_005535 or V3C99_017395 | -
uridine:phosphate alpha-D-ribosyltransferase | Pi + uridine => ribose-1-phosphate + uracil | cytosol | 2.4.2.3 | V3C99_000905 | -
UTP:ammonia ligase (ADP-forming) | ATP + NH3 + UTP => ADP + CTP + H+ + Pi | cytosol | 6.3.4.2 | V3C99_016132 | -
ATP:dCMP phosphotransferase | ADP + dCDP <=> ATP + dCMP | cytosol | 2.7.4.14 | V3C99_013510 | -
MAR06627 | dTDP + H+ + PEP => dTTP + pyruvate | cytosol | 2.7.1.40 | V3C99_004974 | -
DTMP Kinase in Mitochondria | ATP + dTMP => ADP + dTDP | mitochondria | - | V3C99_010977 | -

Genes: V3C99_009732, V3C99_005535, V3C99_017395, V3C99_013510, V3C99_016132, V3C99_000905, V3C99_004974, V3C99_010977